# Tryptophan metabolism - Aliinostoc maniaoense TIOX60
KEGG pathway amat00380
Organism: Aliinostoc maniaoense TIOX60
Projected from a reference pathway through KEGG orthologs, so not all of it need apply to this organism.
Only part of this genome's gene assignments is listed here.
Class: Metabolism > Amino acid metabolism

[Reactions]
  2-Oxoadipate => Glutaryl-CoA. 2-Oxoadipate + CoA + NAD+ <=> Glutaryl-CoA + CO2 + NADH + H+ (R01933, EC 1.2.1.-). Catalysed by dihydrolipoyl dehydrogenase: lpdA (ACPZ3T_10990).
